MapMan bin: Cellular respiration > oxidative phosphorylation > ATP synthase complex > peripheral MF1 subcomplex > subunit delta/OSCP
Species: Musa acuminata
Database: MapMan bin assignment (PLAZA 5.0)
Identifier: 2.4.6.2.4
Parent bin: Cellular respiration > oxidative phosphorylation > ATP synthase complex > peripheral MF1 subcomplex

Genes assigned to this bin (1):
- Ma03_g21700
